A KEGG organism pathway
Organism: Bacteroides faecium (Prokaryotes > Bacteria > Bacteroidota > Bacteroides)
The steps and any description are KEGG's general ones. This genome's genes are matched to them by orthology.

## Reaction sequence 1
(1) 3-Phospho-D-glycerate <=> 3-Phosphonooxypyruvate. 3-Phospho-D-glycerate + NAD+ <=> 3-Phosphonooxypyruvate + NADH + H+ (R01513, EC 1.1.1.95). Catalysed by D-3-phosphoglycerate dehydrogenase / 2-oxoglutarate reductase: BacF7301_17005.
(2) 3-Phosphonooxypyruvate <=> O-Phospho-L-serine. O-Phospho-L-serine + 2-Oxoglutarate <=> 3-Phosphonooxypyruvate + L-Glutamate (R04173, EC 2.6.1.52). Catalysed by phosphoserine aminotransferase: serC (BacF7301_17000).
(3) O-Phospho-L-serine => L-Serine. O-Phospho-L-serine + H2O <=> L-Serine + Orthophosphate (R00582, EC 3.1.3.3). Catalysed by phosphoserine phosphatase: serB (BacF7301_18430).

## Reaction sequence 2
(1) Glycine + Lipoylprotein <=> [Protein]-S8-aminomethyldihydrolipoyllysine + CO2 (R03425, EC 1.4.4.2). Catalysed by glycine cleavage system P protein (glycine dehydrogenase): gcvP (BacF7301_17035).
(2) [Protein]-S8-aminomethyldihydrolipoyllysine + Tetrahydrofolate <=> Dihydrolipoylprotein + 5,10-Methylenetetrahydrofolate + Ammonia (R04125, EC 2.1.2.10). Catalysed by glycine cleavage system T protein (aminomethyltransferase): gcvT (BacF7301_13175).
(3) Dihydrolipoylprotein => Lipoylprotein. Dihydrolipoylprotein + NAD+ <=> Lipoylprotein + NADH + H+ (R03815, EC 1.8.1.4). Catalysed by dihydrolipoyl dehydrogenase: lpdA (BacF7301_05025), lpdA (BacF7301_15230).
(4) From the substrate of step 2: Glycine + Tetrahydrofolate => Ammonia + 5,10-Methylenetetrahydrofolate. Glycine + Tetrahydrofolate + NAD+ <=> 5,10-Methylenetetrahydrofolate + Ammonia + CO2 + NADH + H+ (R01221, EC 1.4.1.27). Catalysed by glycine cleavage system P protein (glycine dehydrogenase): gcvP; dihydrolipoyl dehydrogenase: lpdA; glycine cleavage system T protein (aminomethyltransferase): gcvT; glycine cleavage system H protein: gcvH (BacF7301_01565).

## Reaction sequence 3 (genes listed for only part of it)
(1) L-Aspartate => 4-Phospho-L-aspartate. ATP + L-Aspartate <=> ADP + 4-Phospho-L-aspartate (R00480, EC 2.7.2.4). Catalysed by aspartate kinase: BacF7301_21530, BacF7301_24615; bifunctional aspartokinase / homoserine dehydrogenase 1: thrA (BacF7301_01040).
(2) 4-Phospho-L-aspartate => L-Aspartate 4-semialdehyde. L-Aspartate 4-semialdehyde + Orthophosphate + NADP+ <=> 4-Phospho-L-aspartate + NADPH + H+ (R02291, EC 1.2.1.11). Catalysed by aspartate-semialdehyde dehydrogenase: BacF7301_07785.
(3) L-Aspartate 4-semialdehyde <=> L-Homoserine. L-Homoserine + NAD+ <=> L-Aspartate 4-semialdehyde + NADH + H+ (R01773, EC 1.1.1.3). Catalysed by bifunctional aspartokinase / homoserine dehydrogenase 1: thrA. Alternatively: L-Homoserine + NADP+ <=> L-Aspartate 4-semialdehyde + NADPH + H+ (R01775, EC 1.1.1.3). Catalysed by bifunctional aspartokinase / homoserine dehydrogenase 1: thrA.
(4) L-Homoserine => O-Phospho-L-homoserine. Reaction R01771. No gene is listed for this step.
(5) O-Phospho-L-homoserine => L-Threonine. O-Phospho-L-homoserine + H2O <=> L-Threonine + Orthophosphate (R01466, EC 4.2.3.1). Catalysed by threonine synthase: thrC (BacF7301_01030).

## Further reactions
- Glycine <=> L-Serine. 5,10-Methylenetetrahydrofolate + Glycine + H2O <=> Tetrahydrofolate + L-Serine (R00945, EC 2.1.2.1). Catalysed by glycine hydroxymethyltransferase: BacF7301_19115.
- L-Serine => Pyruvate. L-Serine <=> Pyruvate + Ammonia (R00220, EC 4.3.1.17). Catalysed by L-serine dehydratase: BacF7301_13870.
- L-Threonine <=> Glycine. L-Threonine <=> Glycine + Acetaldehyde (R00751, EC 4.1.2.48). Catalysed by threonine aldolase: BacF7301_24005.
- Glycine <=> L-2-Amino-3-oxobutanoic acid. Acetyl-CoA + Glycine <=> CoA + L-2-Amino-3-oxobutanoic acid (R00371, EC 2.3.1.29). Catalysed by glycine C-acetyltransferase: kbl (BacF7301_21505).
- Glycine <=> L-Allothreonine. L-Allothreonine <=> Glycine + Acetaldehyde (R06171, EC 4.1.2.48). Catalysed by threonine aldolase: BacF7301_24005.
- L-Allothreonine => L-2-Amino-3-oxobutanoic acid. L-Allothreonine + NADP+ <=> L-2-Amino-3-oxobutanoic acid + NADPH + H+ (R10851, EC 1.1.1.381). Catalysed by 3-hydroxy acid dehydrogenase / malonic semialdehyde reductase: BacF7301_15840.
- L-Serine => Phosphatidylserine. CDP-diacylglycerol + L-Serine <=> CMP + Phosphatidylserine (R01800, EC 2.7.8.8). Catalysed by CDP-diacylglycerol---serine O-phosphatidyltransferase: pssA (BacF7301_00440).
- L-Serine => L-Tryptophan. L-Serine + Indoleglycerol phosphate <=> L-Tryptophan + D-Glyceraldehyde 3-phosphate + H2O (R02722, EC 4.2.1.20). Catalysed by tryptophan synthase alpha chain: BacF7301_20580; tryptophan synthase beta chain: trpB (BacF7301_20550); tryptophan synthase beta chain: BacF7301_13640.
- D-Glycerate <=> Hydroxypyruvate. D-Glycerate + NAD+ <=> Hydroxypyruvate + NADH + H+ (R01388, EC 1.1.1.29). Catalysed by glycerate dehydrogenase: BacF7301_16730.
- 2-Phospho-D-glycerate <=> 3-Phospho-D-glycerate (R01518, EC 5.4.2.11, 5.4.2.12). Catalysed by 2,3-bisphosphoglycerate-dependent phosphoglycerate mutase: gpmA (BacF7301_23200); 2,3-bisphosphoglycerate-independent phosphoglycerate mutase: BacF7301_06530; 2,3-bisphosphoglycerate-independent phosphoglycerate mutase: BacF7301_01035.

This pathway is Glycine, serine and threonine metabolism - Bacteroides faecium.
KEGG pathway bfc00260
Class: Metabolism > Amino acid metabolism

Serine is derived from 3-phospho-D-glycerate, an intermediate of glycolysis, and glycine is derived from serine. Threonine is an essential amino acid, which animals cannot synthesize. In bacteria and plants, threonine is derived from aspartate.

## Modules complete in this genome
- Serine biosynthesis, glycerate-3P => serine (M00020)
- Glycine cleavage system (M00621)
